One subsystem of Gut microbiome atlas model msp_1983, a genome-scale metabolic model of unclassified Prevotella (metagenomic species pangenome msp_1983): 7 reactions.
The model file names no subsystems; reactions are grouped by the subsystem or pathway that their identifiers have in BiGG, VMH, KEGG or MetaCyc, so a group may be only a fragment of its pathway.

1. ATP:4-amino-5-hydroxymethyl-2-methylpyrimidine 5-phosphotransferase, EC 2.7.1.49
   ATP + Toxopyrimidine => ADP + 4-Amino-5-phosphomethyl-2-methylpyrimidine  (cytosol)

2. ATP:4-amino-2-methyl-5-phosphomethylpyrimidine phosphotransferase, EC 2.7.4.7
   ATP + 4-Amino-5-phosphomethyl-2-methylpyrimidine <=> ADP + 4-Amino-2-methyl-5-diphosphomethylpyrimidine  (cytosol)

3. 2-Methyl-4-amino-5-hydroxymethylpyrimidine-diphosphate:4-methyl-5-, EC 2.5.1.3
   H+ + 4-Methyl-5--2-phosphoethyl-thiazole + 4-Amino-2-methyl-5-diphosphomethylpyrimidine <=> PPi + Thiamine phosphate  (cytosol)

4. ATP:thiamin-phosphate phosphotransferase, EC 2.7.4.16
   ATP + Thiamine phosphate <=> ADP + TPP  (cytosol)

5. Thiamin diphosphate phosphohydrolase, EC 3.6.1.15
   H2O + TPP => Phosphate + H+ + Thiamine phosphate  (cytosol)

6. thiamin phosphatase, extracellular, EC 3.1.3.-, 3.1.3.2
   H2O + Thiamine phosphate => Phosphate + H+ + Thiamin  (cytosol)

7. 1-Deoxy-D-xylulose-5-phosphate pyruvate-lyase (carboxylating), EC 2.2.1.7
   Pyruvate + H+ + Glyceraldehyde3-phosphate => CO2 + 1-deoxy-D-xylulose5-phosphate  (cytosol)

Subsystem: Thiamine metabolism